tRNA modification in Trabulsiella odontotermitis TBY01

Genome GCF_030053895.1 (Gammaproteobacteria); 43 of 67 orthologous groups present.

- DusA, tRNA-dihydrouridine synthase (COG0042; EC 1.3.1.91): QMG90_RS01995 (WP_283282505.1, 321 aa), QMG90_RS08415 (WP_283283377.1, 315 aa), QMG90_RS20460 (WP_283281516.1, 332 aa)
- MiaA, tRNA A37 N6-isopentenylltransferase MiaA (COG0324; EC 2.5.1.75): QMG90_RS19600 (WP_283281377.1, 316 aa)
- MiaB, tRNA A37 methylthiotransferase MiaB (COG0621; EC 2.8.4.3): QMG90_RS14200 (WP_283280281.1, 441 aa), QMG90_RS15025 (WP_283280423.1, 474 aa)
- MiaE, tRNA isopentenyl-2-thiomethyl-A37 hydroxylase MiaE (COG4445): QMG90_RS19065 (WP_283281262.1, 252 aa)
- TsaB, tRNA A37 threonylcarbamoyladenosine modification protein TsaB (COG1214): QMG90_RS12630 (WP_283279984.1, 231 aa)
- TsaC, tRNA A37 threonylcarbamoyladenosine synthetase subunit TsaC/SUA5/YrdC (COG0009; EC 2.7.7.87): QMG90_RS01820 (WP_283282479.1, 190 aa), QMG90_RS10375 (WP_283283726.1, 206 aa)
- TsaD, tRNA A37 threonylcarbamoyltransferase TsaD (COG0533; EC 2.3.1.234): QMG90_RS03110 (WP_283282674.1, 337 aa)
- TsaE, tRNA A37 threonylcarbamoyladenosine biosynthesis protein TsaE (COG0802): QMG90_RS19615 (WP_283281382.1, 153 aa)
- TcdA, tRNA A37 threonylcarbamoyladenosine dehydratase (COG1179): QMG90_RS05340 (WP_283282907.1, 268 aa)
- TrmB, tRNA G46 N7-methylase TrmB (COG0220; EC 2.1.1.33): QMG90_RS04430 (WP_038158204.1, 239 aa)
- TrmD, tRNA G37 N-methylase TrmD (COG0336; EC 2.1.1.228): QMG90_RS06210 (WP_283283019.1, 255 aa)
- MnmA, tRNA U34 2-thiouridine synthase MnmA/TrmU, contains the PP-loop ATPase domain (COG0482; EC 2.8.1.13): QMG90_RS09875 (WP_283283642.1, 370 aa)
- MnmC, tRNA U34 5-methylaminomethyl-2-thiouridine-forming methyltransferase MnmC (COG4121; EC 2.1.1.61): QMG90_RS07355 (WP_283283198.1, 666 aa)
- MnmE, tRNA U34 5-carboxymethylaminomethyl modifying GTPase MnmE/TrmE (COG0486): QMG90_RS22050 (WP_283281980.1, 454 aa)
- MnmG, tRNA U34 5-carboxymethylaminomethyl modifying enzyme MnmG/GidA (COG0445): QMG90_RS21940 (WP_283281951.1, 629 aa)
- PcnB, tRNA nucleotidyltransferase/poly(A) polymerase (COG0617; EC 2.7.7.72): QMG90_RS03130 (WP_283282677.1, 413 aa), QMG90_RS17505 (WP_283283993.1, 464 aa)
- QueA, S-adenosylmethionine:tRNA-ribosyltransferase-isomerase (queuine synthetase) (COG0809; EC 2.4.99.17): QMG90_RS16585 (WP_283280741.1, 356 aa)
- QueC, 7-cyano-7-deazaguanine synthase (queuosine biosynthesis) (COG0603; EC 6.3.4.20): QMG90_RS16370 (WP_283280706.1, 231 aa)
- QueD, 6-pyruvoyl-tetrahydropterin synthase (COG0720; EC 4.1.2.50): QMG90_RS05525 (WP_283282937.1, 120 aa)
- QueE, 7-carboxy-7-deazaguanine synthase NrdG/QueE (COG0602; EC:4.3.99.3): QMG90_RS05480 (WP_283282929.1, 223 aa), QMG90_RS19165 (WP_038156163.1, 154 aa)
- QueFC, NADPH-dependent 7-cyano-7-deazaguanine reductase QueF, C-terminal domain (COG0780; EC 1.7.1.13): QMG90_RS05395 (WP_283282915.1, 281 aa)
- QueG, Epoxyqueuosine reductase QueG (queuosine biosynthesis) (COG1600; EC 1.17.99.6): QMG90_RS19625 (WP_283281384.1, 379 aa)
- SelU, tRNA 2-selenouridine synthase SelU, contains rhodanese domain (COG2603; EC 2.5.1.-): QMG90_RS16030 (WP_283280622.1, 360 aa)
- SpoU, tRNA G18 (ribose-2'-O)-methylase SpoU (COG0566; EC 2.1.1.34): QMG90_RS00285 (WP_283282086.1, 229 aa), QMG90_RS06330 (WP_283283034.1, 356 aa), QMG90_RS19530 (WP_038156268.1, 243 aa)
- TadA, tRNA(Arg) A34 adenosine deaminase TadA (COG0590; EC 3.5.4.33): QMG90_RS06435 (WP_283283051.1, 180 aa), QMG90_RS07115 (WP_283283160.1, 152 aa)
- RluF, tRNA(Tyr)-35 pseudouridylate synthase RluF (COG1187): QMG90_RS08175 (WP_283283329.1, 235 aa), QMG90_RS09885 (WP_283283644.1, 215 aa), QMG90_RS10400 (WP_283283730.1, 291 aa), QMG90_RS20585 (WP_283281541.1, 294 aa)
- Tgt, Queuine/archaeosine tRNA-ribosyltransferase (COG0343; EC 2.4.2.29): QMG90_RS16580 (WP_054180489.1, 375 aa)
- TilS, tRNA(Ile)-lysidine synthase TilS/MesJ or tRNA-C32 2-thiocytidine synthase TtcA (COG0037; EC 6.3.4.19;EC 2.8.1.-): QMG90_RS10650 (WP_283283772.1, 311 aa), QMG90_RS17290 (WP_283280847.1, 438 aa)
- TmcA, tRNA(Met) C34 N-acetyltransferase TmcA (COG1444; EC 2.3.1.193): QMG90_RS06815 (WP_283283117.1, 666 aa)
- Trm4, tRNA-C34 or C48 C5-methylase Trm4/Trm9 (COG0144; EC:2.1.1.229;EC 2.1.1.-): QMG90_RS01790 (WP_283282474.1, 429 aa), QMG90_RS12770 (WP_283280004.1, 478 aa)
- Trm7, tRNA-C32/G34 (ribose-2'-O)-methylase Trm7 (COG0293; EC 2.1.1.205): QMG90_RS02405 (WP_038160905.1, 209 aa)
- TrmA, tRNA/tmRNA/rRNA uracil-C5-methylase, TrmA/RlmC/RlmD family (COG2265; EC 2.1.1.35;EC 2.1.1.189;EC 2.1.1.190): QMG90_RS05445 (WP_283282923.1, 432 aa), QMG90_RS14080 (WP_283280260.1, 378 aa), QMG90_RS21325 (WP_283281742.1, 366 aa)
- TrmJ, tRNA-C32,U32 (ribose-2'-O)-methylase TrmJ or a related methyltransferase (COG0565; EC 2.1.1.200): QMG90_RS06550 (WP_283283073.1, 244 aa), QMG90_RS18210 (WP_283281049.1, 228 aa)
- Dcm, tRNA-C38 C5-methylase DNMT2/TRDMT1 (COG0270; EC 2.1.1.204): QMG90_RS07945 (WP_283283288.1, 695 aa), QMG90_RS13420 (WP_283283963.1, 448 aa), QMG90_RS22115 (WP_001288432.1, 477 aa)
- CmoM, tRNA-U34 5-carboxymethoxyuridine methylase CmoM (COG2227; EC:2.1.1.-): QMG90_RS07775 (WP_283283258.1, 242 aa), QMG90_RS10890 (WP_283283815.1, 197 aa)
- TapT, tRNA-U47 aminocarboxypropyltransferase TapT (COG1187; EC:2.5.1.25): QMG90_RS08175 (WP_283283329.1, 235 aa), QMG90_RS09885 (WP_283283644.1, 215 aa), QMG90_RS10400 (WP_283283730.1, 291 aa), QMG90_RS20585 (WP_283281541.1, 294 aa)
- TrmL, tRNA(Leu) C34 or U34 (ribose-2'-O)-methylase TrmL, contains SPOUT domain (COG0219; EC 2.1.1.207): QMG90_RS00495 (WP_283282155.1, 157 aa)
- TrmN6, tRNA1(Val) A37 N6-methylase TrmN6 (COG4123; EC 2.1.1.223): QMG90_RS06350 (WP_283283038.1, 245 aa)
- TrmO, tRNA (Thr-GGU) A37 N6-methylase (COG1720; EC 2.1.1.-): QMG90_RS17255 (WP_283280838.1, 235 aa)
- Trm14, tRNA-G6 N2-methylase Trm14 (COG0116; EC 2.1.1.256): QMG90_RS08875 (WP_283283459.1, 702 aa)
- TruA, tRNA-U38,U39,U40 pseudouridine synthase TruA (COG0101; EC 5.4.99.12): QMG90_RS07395 (WP_283283205.1, 270 aa)
- TruB, tRNA-U55 pseudouridine synthase TruB (COG0130; EC 5.4.99.25): QMG90_RS02510 (WP_283282576.1, 314 aa)
- TruD, tRNA(Glu) U13 pseudouridine synthase TruD (COG0585; EC 5.4.99.27): QMG90_RS05585 (WP_283282947.1, 349 aa)
Not found in this genome: Bud32 (COG3642), Pcc1 (COG2892), Trm11 (COG1041), CCA1 (COG1746), Cgi121 (COG1617), Gcd14 (COG2519), Pus10 (COG1258), SEN2 (COG1676), Tan1 (COG1818), Thg1 (COG4021), TiaS (COG1571), TmcAL (COG1323), Trl1 (COG5324), Trm5 (COG2520), TrmFO (COG1206), CmoB (COG0500), TrmK (COG2384), TrmR (COG4122), TrmY (COG1901), Trm1 (COG1867), Trm10 (COG2419), Tyw1 (COG0731), Tyw3 (COG1590),  (COG2117)
